Organism: Triticum dicoccoides
Source: MapMan bin assignment (PLAZA 5.0)

Genes assigned to this bin (7):
LOC119336722, LOC119317512, LOC119316312, LOC119321240, TRIDC2AG018220, LOC119325433, LOC119362773

MapMan bin: Secondary metabolism > phenolics > p-coumaroyl-CoA biosynthesis > p-coumarate:CoA ligase (4CL)
Identifier: 9.2.1.3
Parent bin: Secondary metabolism > phenolics > p-coumaroyl-CoA biosynthesis
